# Vesicle trafficking > post-Golgi trafficking > vesicle tethering > RAB-GTPase activities > D-class RAB GTPase

Organism: Acer truncatum
Source: MapMan bin assignment (PLAZA 5.0)

Genes assigned to this bin (4):
- Atru.chr5.119
- Atru.chr6.464
- Atru.chr9.1236
- Atru.chr1.924

Identifier: 22.3.4.1.4
Parent bin: Vesicle trafficking > post-Golgi trafficking > vesicle tethering > RAB-GTPase activities
